A KEGG organism pathway
Organism: Corynebacterium heidelbergense (Prokaryotes > Bacteria > Actinomycetota > Corynebacterium)
Projected from a reference pathway through KEGG orthologs, so not all of it need apply to this organism.

## Reaction sequence 1
1. D-Galactose <=> alpha-D-Galactose (R10619, EC 5.1.3.3). Catalysed by aldose 1-epimerase: CHEID_09960.
2. alpha-D-Galactose => alpha-D-Galactose 1-phosphate. ATP + alpha-D-Galactose <=> ADP + alpha-D-Galactose 1-phosphate (R01092, EC 2.7.1.6). Catalysed by galactokinase: galK (CHEID_09980).
3. alpha-D-Galactose 1-phosphate + UDP-glucose <=> UDP-alpha-D-galactose + D-Glucose 1-phosphate. UDP-glucose + alpha-D-Galactose 1-phosphate <=> D-Glucose 1-phosphate + UDP-alpha-D-galactose (R00955, EC 2.7.7.12). Catalysed by UDPglucose--hexose-1-phosphate uridylyltransferase: galT (CHEID_09975).
4. UDP-alpha-D-galactose <=> UDP-glucose. UDP-glucose <=> UDP-alpha-D-galactose (R00291, EC 5.1.3.2). Catalysed by UDP-glucose 4-epimerase: galE (CHEID_05700).

## Further reactions
* UDP-alpha-D-galactose <=> UDP-alpha-D-galactofuranose (R00505, EC 5.4.99.9). Catalysed by UDP-galactopyranose mutase: glf (CHEID_00650).
* D-Tagatose 6-phosphate <=> D-Tagatose 1,6-bisphosphate. D-Tagatose 6-phosphate + ATP <=> D-Tagatose 1,6-bisphosphate + ADP (R03236, EC 2.7.1.11). Catalysed by ATP-dependent phosphofructokinase / diphosphate-dependent phosphofructokinase: pfkA (CHEID_06640).
* alpha-D-Glucose <=> alpha-D-Glucose 6-phosphate. ATP + alpha-D-Glucose <=> ADP + alpha-D-Glucose 6-phosphate (R01786, EC 2.7.1.2). Catalysed by glucokinase: glkA (CHEID_03975).
* Sucrose => D-Glucose + D-Fructose. Sucrose + H2O <=> D-Fructose + D-Glucose (R00801, EC 3.2.1.26). Catalysed by beta-fructofuranosidase: CHEID_07045.
* Raffinose => Melibiose. Raffinose + H2O <=> Melibiose + D-Fructose (R02410, EC 3.2.1.26). Catalysed by beta-fructofuranosidase: CHEID_07045.
* Stachyose => D-Gal alpha 1->6D-Gal alpha 1->6D-Glucose. Stachyose + H2O <=> D-Gal alpha 1->6D-Gal alpha 1->6D-Glucose + D-Fructose (R03635, EC 3.2.1.26). Catalysed by beta-fructofuranosidase: CHEID_07045.
* D-Glucose 1-phosphate <=> UDP-glucose. UTP + D-Glucose 1-phosphate <=> Diphosphate + UDP-glucose (R00289, EC 2.7.7.9). Catalysed by UTP--glucose-1-phosphate uridylyltransferase: gtaB (CHEID_07985).
* D-Glucose 1-phosphate <=> alpha-D-Glucose 6-phosphate (R00959, EC 5.4.2.2). Catalysed by phosphoglucomutase: pgm (CHEID_02675).

This pathway is Galactose metabolism - Corynebacterium heidelbergense.
KEGG pathway chei00052
Class: Metabolism > Carbohydrate metabolism

## Modules complete in this genome
* Galactose degradation, Leloir pathway, galactose => alpha-D-glucose-1P (M00632)
* UDP-Gal biosynthesis, Gal => UDP-Gal (M00554)
* UDP-Galf biosynthesis, UDP-Glc => UDP-Galf (M01004)
